MapMan bin: Amino acid metabolism > biosynthesis > glutamate family > glutamate-derived amino acids > ornithine > N-acetylglutamate-5-phosphate reductase
Species: Oryza alta
Database: MapMan bin assignment (PLAZA 5.0)
Identifier: 4.1.1.1.1.3
Parent bin: Amino acid metabolism > biosynthesis > glutamate family > glutamate-derived amino acids > ornithine

Genes assigned to this bin (3):
- GWHGAZTO009186
- GWHGAZTO025499
- GWHGAZTO075469
